Organism: Mediterraneibacter torques. Proteins placed by automatic annotation (unreviewed entries).

Member: phosphopentomutase (EC 5.4.2.7). Genes: deoB (RTSSTS7063_02597, A0A564UKB7)
  alpha-D-ribose 1-phosphate = D-ribose 5-phosphate [RHEA:18793]
  2-deoxy-alpha-D-ribose 1-phosphate = 2-deoxy-D-ribose 5-phosphate [RHEA:27658]

Pathway: 5-phospho-alpha-D-ribose 1-diphosphate biosynthesis (metabolic intermediate biosynthesis) in Mediterraneibacter torques.
